Protein biosynthesis > ribosome biogenesis > rRNA biosynthesis > post-transcriptional rRNA modification > pseudouridylation > H/ACA small nucleolar ribonucleoprotein (snoRNP) rRNA pseudouridylation complex
Actinidia chinensis, MapMan bin assignment (PLAZA 5.0)

Identifier: 17.1.1.2.2.1
Parent bin: Protein biosynthesis > ribosome biogenesis > rRNA biosynthesis > post-transcriptional rRNA modification > pseudouridylation
Child terms with annotated genes: Protein biosynthesis > ribosome biogenesis > rRNA biosynthesis > post-transcriptional rRNA modification > pseudouridylation > H/ACA small nucleolar ribonucleoprotein (snoRNP) rRNA pseudouridylation complex > pseudouridine synthase component Nap57/CBF5 (1); Protein biosynthesis > ribosome biogenesis > rRNA biosynthesis > post-transcriptional rRNA modification > pseudouridylation > H/ACA small nucleolar ribonucleoprotein (snoRNP) rRNA pseudouridylation complex > core component Gar1 (2); Protein biosynthesis > ribosome biogenesis > rRNA biosynthesis > post-transcriptional rRNA modification > pseudouridylation > H/ACA small nucleolar ribonucleoprotein (snoRNP) rRNA pseudouridylation complex > core component Nop10 (1); Protein biosynthesis > ribosome biogenesis > rRNA biosynthesis > post-transcriptional rRNA modification > pseudouridylation > H/ACA small nucleolar ribonucleoprotein (snoRNP) rRNA pseudouridylation complex > non-core component Nhp2/Naf1 (2)

Protein biosynthesis > ribosome biogenesis > rRNA biosynthesis > post-transcriptional rRNA modification > pseudouridylation > H/ACA small nucleolar ribonucleoprotein (snoRNP) rRNA pseudouridylation complex > pseudouridine synthase component Nap57/CBF5 (1):
Actinidia23948

Protein biosynthesis > ribosome biogenesis > rRNA biosynthesis > post-transcriptional rRNA modification > pseudouridylation > H/ACA small nucleolar ribonucleoprotein (snoRNP) rRNA pseudouridylation complex > core component Gar1 (2):
Actinidia30553 Actinidia22083

Protein biosynthesis > ribosome biogenesis > rRNA biosynthesis > post-transcriptional rRNA modification > pseudouridylation > H/ACA small nucleolar ribonucleoprotein (snoRNP) rRNA pseudouridylation complex > core component Nop10 (1):
Actinidia09533

Protein biosynthesis > ribosome biogenesis > rRNA biosynthesis > post-transcriptional rRNA modification > pseudouridylation > H/ACA small nucleolar ribonucleoprotein (snoRNP) rRNA pseudouridylation complex > non-core component Nhp2/Naf1 (2):
- Actinidia09891
- Actinidia12449
